Pathway: Carbon fixation pathways in prokaryotes - Acinetobacter sp. BHS4
KEGG pathway acie00720
Organism: Acinetobacter sp. BHS4 (Prokaryotes > Bacteria > other Gammaproteobacteria > Acinetobacter)
Genes are placed on KEGG's reference pathway by orthology. The organism may not use every step.
Class: Metabolism > Energy metabolism

[Phosphate acetyltransferase-acetate kinase pathway, acetyl-CoA => acetate (module M00579, complete in this genome)]
Step 1: Acetyl-CoA <=> Acetyl phosphate. Acetyl-CoA + Orthophosphate <=> CoA + Acetyl phosphate (R00230, EC 2.3.1.8). Catalysed by phosphate acetyltransferase: pta (KIP84_16155).
Step 2: Acetyl phosphate <=> Acetate. ATP + Acetate <=> ADP + Acetyl phosphate (R00315, EC 2.7.2.1). Catalysed by acetate kinase: KIP84_16150.

[Reductive citrate cycle (Arnon-Buchanan cycle) (module M00173, partly present)]
Step 1: Acetyl-CoA => Pyruvate. Reaction R01196 or R10866. No gene is listed for this step.
Step 2: Pyruvate => Phosphoenolpyruvate. ATP + Pyruvate + H2O <=> AMP + Phosphoenolpyruvate + Orthophosphate (R00199, EC 2.7.9.2). Catalysed by pyruvate, water dikinase: ppsA (KIP84_06485).
Step 3: Phosphoenolpyruvate => Oxaloacetate. Orthophosphate + Oxaloacetate <=> H2O + Phosphoenolpyruvate + CO2 (R00345, EC 4.1.1.31). Catalysed by phosphoenolpyruvate carboxylase: ppc (KIP84_00155).
Step 4: Oxaloacetate => (S)-Malate. (S)-Malate + NAD+ <=> Oxaloacetate + NADH + H+ (R00342, EC 1.1.1.37). Catalysed by malate dehydrogenase: KIP84_02495.
Step 5: (S)-Malate <=> Fumarate. (S)-Malate <=> Fumarate + H2O (R01082, EC 4.2.1.2). Catalysed by fumarate hydratase, class I: KIP84_16160; fumarate hydratase, class II: fumC (KIP84_07405).
Step 6: Fumarate <=> Succinate. Quinone + Succinate <=> Hydroquinone + Fumarate (R02164, EC 1.3.5.1). Catalysed by succinate dehydrogenase flavoprotein subunit: KIP84_04005; succinate dehydrogenase iron-sulfur subunit: KIP84_04010; succinate dehydrogenase cytochrome b subunit: sdhC (KIP84_03995); succinate dehydrogenase membrane anchor subunit: sdhD (KIP84_04000).
Step 7: Succinate => Succinyl-CoA. ATP + Succinate + CoA <=> ADP + Orthophosphate + Succinyl-CoA (R00405, EC 6.2.1.5). Catalysed by succinyl-CoA synthetase alpha subunit: sucD (KIP84_04045); succinyl-CoA synthetase beta subunit: sucC (KIP84_04040).
Step 8: Succinyl-CoA => 2-Oxoglutarate. Reaction R01197. No gene is listed for this step.
Step 9: 2-Oxoglutarate => Isocitrate. Isocitrate + NADP+ <=> 2-Oxoglutarate + CO2 + NADPH + H+ (R00267, EC 1.1.1.42). Catalysed by isocitrate dehydrogenase: KIP84_05010, icd (KIP84_05020).
Step 10: Isocitrate => cis-Aconitate. Isocitrate <=> cis-Aconitate + H2O (R01900, EC 4.2.1.3). Catalysed by aconitate hydratase 2 / 2-methylisocitrate dehydratase: KIP84_06670; aconitate hydratase A / 2-methylisocitrate dehydratase: acnA (KIP84_15815).
Step 11: cis-Aconitate => Citrate. Citrate <=> cis-Aconitate + H2O (R01325, EC 4.2.1.3). Catalysed by aconitate hydratase 2 / 2-methylisocitrate dehydratase: KIP84_06670; aconitate hydratase A / 2-methylisocitrate dehydratase: acnA.
Step 12: Citrate => (3S)-Citryl-CoA. Reaction R01322. No gene is listed for this step.
Step 13: (3S)-Citryl-CoA => Oxaloacetate + Acetyl-CoA. Reaction R00354. No gene is listed for this step.

[Further reactions]
Acetyl-CoA => Malonyl-CoA. ATP + Acetyl-CoA + HCO3- <=> ADP + Orthophosphate + Malonyl-CoA (R00742, EC 6.4.1.2). Catalysed by acetyl-CoA carboxylase, biotin carboxylase subunit: accC (KIP84_07210); acetyl-CoA carboxylase carboxyl transferase subunit alpha: KIP84_15355; acetyl-CoA carboxylase carboxyl transferase subunit beta: accD (KIP84_03085); acetyl-CoA carboxylase biotin carboxyl carrier protein: accB (KIP84_07215).
Acetoacetyl-CoA => Acetyl-CoA. 2 Acetyl-CoA <=> CoA + Acetoacetyl-CoA (R00238, EC 2.3.1.9). Catalysed by acetyl-CoA C-acetyltransferase: KIP84_03160, KIP84_03205, KIP84_07065, KIP84_08985.
10-Formyltetrahydrofolate => 5,10-Methenyltetrahydrofolate. 5,10-Methenyltetrahydrofolate + H2O <=> 10-Formyltetrahydrofolate + H+ (R01655, EC 3.5.4.9). Catalysed by methylenetetrahydrofolate dehydrogenase (NADP+) / methenyltetrahydrofolate cyclohydrolase: folD (KIP84_04215).
5,10-Methenyltetrahydrofolate => 5,10-Methylenetetrahydrofolate. 5,10-Methylenetetrahydrofolate + NADP+ <=> 5,10-Methenyltetrahydrofolate + NADPH (R01220, EC 1.5.1.5). Catalysed by methylenetetrahydrofolate dehydrogenase (NADP+) / methenyltetrahydrofolate cyclohydrolase: folD.
5,10-Methylenetetrahydrofolate => 5-Methyltetrahydrofolate. 5-Methyltetrahydrofolate + NAD+ <=> 5,10-Methylenetetrahydrofolate + NADH + H+ (R07168, EC 1.5.1.54). Catalysed by methylenetetrahydrofolate reductase (NADH): metF (KIP84_05585), KIP84_08555.
Acetate => Acetyl-CoA. ATP + Acetate + CoA <=> AMP + Diphosphate + Acetyl-CoA (R00235, EC 6.2.1.1). Catalysed by acetyl-CoA synthetase: acs (KIP84_00880), KIP84_18005.

[Modules complete in this genome]
Phosphate acetyltransferase-acetate kinase pathway, acetyl-CoA => acetate (M00579)
